Organism: Arabidopsis thaliana
Source: MapMan bin assignment (Mercator4 X4, Ensembl Plants 39)

Genes assigned to this bin (2):
- EMB2729 (Alpha amylase family protein)
- SBE2.1

MapMan bin: Carbohydrate metabolism > starch metabolism > synthesis > starch branching enzyme
Identifier: 3.2.1.5
Parent bin: Carbohydrate metabolism > starch metabolism > synthesis
